Propanoyl-CoA degradation in Allosphingosinicella deserti

Class: Metabolic intermediate metabolism. Proteins placed by automatic annotation (unreviewed entries).

Sub-pathway: succinyl-CoA from propanoyl-CoA
Step 1 of 3: propionyl-CoA carboxylase (EC 6.4.1.3). Genes: C7I55_00015 (A0A2P7QXZ8)
  propanoyl-CoA + hydrogencarbonate + ATP = (S)-methylmalonyl-CoA + ADP + phosphate + H(+) [RHEA:23720]
